One subsystem of Klebsiella_quasipneumoniae_IF1SW_P4 (RamanLab/Metabolic-Modelling-of-the-ISS-Microbiome), a genome-scale metabolic model of Klebsiella quasipneumoniae: 6 reactions.
The model file names no subsystems; reactions are grouped by the subsystem or pathway that their identifiers have in BiGG, VMH, KEGG or MetaCyc, so a group may be only a fragment of its pathway.

1. CO2 transporter via diffusion
   CO2 [extracellular space] <-> CO2 [cytosol]

2. L-lysine reversible transport via proton symport
   L-Lysine [extracellular space] + H+ [extracellular space] -> H+ [cytosol] + L-Lysine [cytosol]

3. THRt2
   H+ [extracellular space] + L-Threonine [extracellular space] -> L-Threonine [cytosol] + H+ [cytosol]

4. L-tryptophan transport in via proton symport, EC 2.A.3.1.-
   H+ [extracellular space] + L-Tryptophan [extracellular space] -> H+ [cytosol] + L-Tryptophan [cytosol]

5. CoA transporter
   CoA [extracellular space] -> CoA [cytosol]

6. TYRt6, EC 2.A.3.1.-
   L-Tyrosine [extracellular space] + H+ [extracellular space] -> L-Tyrosine [cytosol] + H+ [cytosol]

Subsystem: Transport, Mitochondrial